Carbohydrate-active enzymes of one genome, by CAZy family (locus or protein name [GenBank protein]).
Glycoside Hydrolases (GH) in 49 proteins; GlycosylTransferases (GT) in 44 proteins; Carbohydrate Esterases (CE) in 3 proteins; Carbohydrate-Binding Modules (CBM) in 12 proteins

GH1
  FOC25_17205 [QKW79466.1]
  FOC25_21010 (BglA) [QKW80175.1]
GH3
  FOC25_01955 (BglX) [QKW76700.1]
  FOC25_07180 (NagZ) [QKW77660.1]
GH4
  FOC25_06600 [QKW77554.1]
  FOC25_14670 (MelA) [QKW79022.1]
GH8
  FOC25_18110 (BcsZ) [QKW79634.1]
GH13
  FOC25_05320 (TreY) [QKW77312.1]
  FOC25_03175 (AmyA) [QKW76912.1]
  FOC25_17825 [QKW79581.1]
  FOC25_13870 (TreC) [QKW78872.1]
GH18
  FOC25_06765 (fragment) [QKW77586.1]
  FOC25_06760 (fragment) [QKW77585.1]
GH18+CBM5
  FOC25_12940 [QKW78707.1]
GH19+CBM73
  FOC25_11825 [QKW78496.1]
GH23
  FOC25_15075 [QKW79097.1]
  FOC25_13120 (SltY) [QKW78742.1]
  FOC25_03980 (EmtA) [QKW77063.1]
  FOC25_21915 (IagB) [QKW80345.1]
  FOC25_20695 (MltC) [QKW80114.1]
  FOC25_22810 (MltF) [QKW80504.1]
GH23+CBM50+CBM50
  FOC25_11690 (MltD) [QKW78475.1]
GH24
  FOC25_18170 (fragment) [QKW79645.1]
GH30
  FOC25_13995 (SrfJ) [QKW78897.1]
GH31
  FOC25_12830 [QKW78687.1]
  FOC25_16040 [QKW79267.1]
  FOC25_17400 (YicI) [QKW79498.1]
GH33
  FOC25_06970 [QKW77622.1]
GH37
  FOC25_18180 (TreF) [QKW79647.1]
  FOC25_03995 [QKW80566.1]
GH43
  FOC25_12285 [QKW78584.1]
GH73
  FOC25_07315 (FlgJ) [QKW77686.1]
  FOC25_17830 [QKW79582.1]
GH77
  FOC25_18620 (MalQ) [QKW79729.1]
GH102
  FOC25_21315 (MltA) [QKW80230.1]
GH103
  FOC25_22145 (MltB) [QKW80390.1]
GH105
  FOC25_03435 [QKW76959.1]
GH108
  FOC25_12950 [QKW78709.1]
GH127
  FOC25_17750 [QKW79566.1]
GH186
  FOC25_07475 (MdoG) [QKW77717.1]
  FOC25_05000 [QKW77252.1]
GHnc
  FOC25_17105 [QKW79448.1]
  FOC25_23485 [QKW80799.1]
  FOC25_07230 (YceG) [QKW77670.1]
GT1
  FOC25_22435 (IroB) [QKW80440.1]
GT2
  FOC25_02435 [QKW76790.1]
  FOC25_15145 [QKW79111.1]
  FOC25_01370 (ArnC) [QKW76589.1]
  FOC25_18100 (BcsA) [QKW79632.1]
  FOC25_07470 (MdoH) [QKW77716.1]
  FOC25_17610 [QKW79538.1]
  FOC25_02445 [QKW76792.1]
  FOC25_10065 [QKW78178.1]
  FOC25_02295 (WcaA) [QKW76762.1]
  FOC25_02315 (WcaE) [QKW76766.1]
GT4
  FOC25_02460 [QKW76794.1]
  FOC25_02305 (WcaC) [QKW76764.1]
  FOC25_17535 [QKW79524.1]
  FOC25_17575 [QKW79531.1]
  FOC25_02370 (WcaL) [QKW76777.1]
  FOC25_02455 [QKW76793.1]
  FOC25_17550 (WaaB) [QKW79526.1]
  FOC25_02340 (WcaI) [QKW76771.1]
GT5
  FOC25_18520 (GlgA) [QKW79710.1]
GT8
  FOC25_17560 (RfaJ) [QKW79528.1]
  FOC25_17555 (WaaO) [QKW79527.1]
GT9
  FOC25_17530 (RfaQ) [QKW79523.1]
  FOC25_17590 (RfaF) [QKW79534.1]
  FOC25_17585 (RfaC) [QKW79533.1]
GT19
  FOC25_11845 (LpxB) [QKW78500.1]
GT20
  FOC25_03350 (OtsA) [QKW76943.1]
GT26
  FOC25_16485 (RffM) [QKW79341.1]
GT28
  FOC25_12395 (MurG) [QKW78606.1]
GT30
  FOC25_17525 (WaaA) [QKW79522.1]
GT35
  FOC25_18615 (MalP) [QKW79728.1]
  FOC25_18525 (GlgP) [QKW79711.1]
GT51
  FOC25_12040 (MrcB) [QKW78537.1]
  FOC25_00135 (PbpC) [QKW76362.1]
  FOC25_19555 (MtgA) [QKW79905.1]
  FOC25_18720 (MrcA) [QKW79749.1]
GT56
  FOC25_16495 [QKW79343.1]
GT73
  FOC25_17570 (WaaZ) [QKW79530.1]
GT83
  FOC25_01355 (ArnT) [QKW76586.1]
GT119
  FOC25_12400 (FtsW) [QKW78607.1]
  FOC25_09665 (MrdB) [QKW78102.1]
GT120
  FOC25_16490 (WzyE) [QKW79342.1]
GT121
  FOC25_17580 (RfaL) [QKW79532.1]
  FOC25_02450 [QKW80551.1]
CE8
  FOC25_08965 [QKW77984.1]
CE9
  FOC25_09445 (NagA) [QKW78066.1]
CE11
  FOC25_12365 (LpxC) [QKW78600.1]
CBM34+GH13
  FOC25_10830 (MalZ) [QKW78324.1]
CBM48+GH13
  FOC25_05315 (TreZ) [QKW77311.1]
  FOC25_05325 (GlgX) [QKW77313.1]
  FOC25_18505 (GlgB) [QKW79707.1]
  FOC25_18510 (GlgX) [QKW79708.1]
CBM50
  FOC25_21655 (NlpD) [QKW80297.1]
  FOC25_21075 [QKW80188.1]
  FOC25_03540 (MepM) [QKW76980.1]
  FOC25_22330 (LysM) [QKW80420.1]

Name of this entry: Salmonella enterica FDAARGOS_717.